MapMan bin: Chromatin organisation > nucleosome remodeling > SWI/SNF chromatin remodeling complexes > core modules > component SWI3
Species: Dioscorea dumetorum
Database: MapMan bin assignment (PLAZA 5.0)
Identifier: 12.4.1.1.2
Parent bin: Chromatin organisation > nucleosome remodeling > SWI/SNF chromatin remodeling complexes > core modules

Genes assigned to this bin (9):
- DDU801G0103
- DDU500G0135
- DDU014G0035
- DDU780G0016
- DDU352G0004
- DDU047G0011
- DDU739G0101
- DDU011G0006
- DDU049G0568
